RNA biosynthesis > RNA polymerase II-dependent transcription > transcription elongation > SPT4-SPT5 transcription elongation complex > component SPT4
Aquilegia oxysepala, MapMan bin assignment (PLAZA 5.0)

Identifier: 15.3.5.3.1
Parent bin: RNA biosynthesis > RNA polymerase II-dependent transcription > transcription elongation > SPT4-SPT5 transcription elongation complex

Genes assigned to this bin (2):
- Aqoxy3G01747
- Aqoxy5G02794
